Organism: Brassica rapa
Source: MapMan bin assignment (PLAZA 5.0)

Genes assigned to this bin (2):
- BraA04t18144Z
- BraA04t16339Z

MapMan bin: Amino acid metabolism > degradation > arginine > urease accessory protein activities > urease accessory protein (ureG)
Identifier: 4.2.1.3.3
Parent bin: Amino acid metabolism > degradation > arginine > urease accessory protein activities
